A KEGG organism pathway
Organism: Caldalkalibacillus thermarum (Prokaryotes > Bacteria > Bacilli > Caldalkalibacillus)
Projected from a reference pathway through KEGG orthologs, so not all of it need apply to this organism.
Only part of this genome's gene assignments is listed here.

Genes
ligA (HUR95_04665): NAD-dependent DNA ligase LigA [K01972; EC 6.5.1.2]
HUR95_06760: DNA polymerase III subunit alpha [K02337; EC 2.7.7.7]
dnaN (HUR95_02500): DNA polymerase III subunit beta [K02338; EC 2.7.7.7]
holA (HUR95_14300): DNA polymerase III subunit delta [K02340; EC 2.7.7.7]
holB (HUR95_02685): DNA polymerase III subunit delta' [K02341; EC 2.7.7.7]
HUR95_14470: 3'-5' exonuclease [K02342; EC 2.7.7.7]
dnaX (HUR95_02635): DNA polymerase III subunit gamma/tau [K02343; EC 2.7.7.7]
ssb (HUR95_02295): single-strand DNA-binding protein [K03111]
ssb (HUR95_15840): single-strand DNA-binding protein [K03111]
mutS (HUR95_11410): DNA mismatch repair protein MutS [K03555]
mutL (HUR95_11405): DNA mismatch repair protein MutL [K03572]
xseA (HUR95_09635): exodeoxyribonuclease VII large subunit [K03601; EC 3.1.11.6]
xseB (HUR95_09640): exodeoxyribonuclease VII small subunit [K03602; EC 3.1.11.6]
pcrA (HUR95_04660): DNA helicase PcrA [K03657; EC 5.6.2.4]
HUR95_11675: PolC-type DNA polymerase III [K03763; EC 2.7.7.7]
HUR95_15545: endonuclease MutS2 [K07456]
recJ (HUR95_14700): single-stranded-DNA-specific exonuclease [K07462; EC 3.1.-.-]

This pathway is Mismatch repair - Caldalkalibacillus thermarum.
KEGG pathway cthu03430
Class: Genetic Information Processing > Replication and repair
